serotonin and melatonin biosynthesis

Organism: Zea mays NC358
Source: MaizeGDB_E2P2_NC358 E2P2 pathway table (computationally predicted pathway/genome database)

Reactions in order:
1. (6R)-L-erythro-5,6,7,8-tetrahydrobiopterin + L-tryptophan + dioxygen => 5-hydroxy-L-tryptophan + 4a-hydroxy-L-erythro-5,6,7,8-tetrahydrobiopterin (EC 1.14.16.4; TRYPTOPHAN-5-MONOOXYGENASE-RXN)
   no enzyme is linked to this step in the database
2. 5-hydroxy-L-tryptophan + H+ => serotonin + CO2 (EC 4.1.1.28; RXN3DJ-170)
   enzyme: aromatic-L-amino-acid decarboxylase, encoded by Zm00037ab166870, Zm00037ab174050, Zm00037ab421070, Zm00037ab421080
3. acetyl-CoA + serotonin => H+ + coenzyme A + N-acetyl-serotonin (EC 2.3.1.87; RXN3DJ-35528)
   enzyme: aralkylamine N-acetyltransferase, encoded by Zm00037ab263140, Zm00037ab288730, Zm00037ab295270
4. S-adenosyl-L-methionine + N-acetyl-serotonin => H+ + S-adenosyl-L-homocysteine + melatonin (EC 2.1.1.4; ACETYLSEROTONIN-O-METHYLTRANSFERASE-RXN)
   enzyme: acetylserotonin O-methyltransferase, encoded by Zm00037ab040640, Zm00037ab408820

Genes (9): Zm00037ab166870, Zm00037ab174050, Zm00037ab421070, Zm00037ab421080, Zm00037ab263140, Zm00037ab288730, Zm00037ab295270, Zm00037ab040640, Zm00037ab408820

Identifier: PWY-6030
Pathway class: Hormone, Neurotransmitter, and Signaling Molecule Biosynthesis
Evidence in the reference record: computational

Summary (from the reference record of this pathway):
Background Serotonin and melatonin are both derived from the amino acid L-tryptophan. Serotonin is a monoamine neurotransmitter found in the CNS and gut. In the CNS, it is causally involved in the regulation of mood, sleep, appetite, memory and learning [PMID 16615082]. Modulation of serotonin at synapses is the modus operandi of several classes of antidepressants. Serotonin in the periphery is expressed in the enterochromaffin cells of the gastrointestinal tract and regulates gut motility. Released from the enterochromaffin cells, it is taken up by platelets and plays a role in primary homeostasis and cell mediated immune responses [PMID 19630576]. Circulating serotonin derived from peripheral tissues is primarily metabolized in the liver to 5-hydroxyindole acetate, which is excreted in the urine, see serotonin degradation. Melatonin is a hormone regulating a number of different physiological functions including sleep induction, circadian rhythm, oxidative stress and immune response [PMID 9674691]. It is synthesized nocturnally in the pineal gland [PMID 20478436]. About this Pathway The biosynthesis of serotonin and melatonin utilize some common reactions starting from L-tryptophan. Tryptophan hydroxylase catalyzes the rate-limiting step of serotonin biosynthesis, the oxidation of L-tryptophan to 5-hydroxy-L-tryptophan [PMID 12379098]. The reaction, which occurs in the presence of molecular oxygen, requires tetrahydrobiopterin as a cofactor. Aromatic L-amino-acid decarboxylase is a pyridoxal 5-phosphate (PLP)-dependent enzyme that catalyzes the decarboxylation of 5-hydroxy-L-tryptophan to the indoleamine serotonin [PMID 1540578]. Serotonin N-acetyltransferase catalyzes the N-acetylation of serotonin to N-acetylserotonin, the rate-limiting step in melatonin synthesis. It is this enzyme which controls the circadian rhythm of melatonin production by the pineal gland. In all vertebrates, enzyme activity is highest at night time and activity decreases very rapidly upon exposure to light [PMID 9238858]. Rhythms in the mammalian pineal gland are set by afferent information derived from the endogenous clock in the hypothalamic suprachiasmatic nucleus (SCN). Acetylserotonin O-methyltransferase is the last enzyme of the melatonin biosynthesis pathway, catalyzing the transfer of a methyl group from S-adenosyl-L-methionine onto N-acetyl-serotonin, to produce melatonin. Melatonin levels are under strong genetic influence and have heterogeneous expression among individuals [PMID 21517957]. Abnormal melatonin synthesis has been reported as a risk factor for a variety of medical conditions, such as diabetes and psychiatric disorders [PMID 18516223].
